# Myl9
Organism: Rattus norvegicus (translated from human by orthology)
Identifier: B0BMS8

Regulation collected from pathway and interaction resources:
1. A0A8I6A2T9 acts on Myl9 [HPRD, PhosphoSite, Reactome, iPTMnet, phosphoELM; PMID 10092231, 10704379, 11673466, 12081505, 15695393, 17895359, 21336303, 22137581, 24610576, 26152729, 34532864, 3839510]
2. Mylk activates Myl9 [HPRD, PhosphoSite, REACH, SIGNOR, Sparser, Wang, dbPTM, iPTMnet, phosphoELM; PMID 19851336, 26334100, 27643564, 27735862, 29567090, 11942626, 17287340, 18669648, 21457715]
3. Dapk3 (Death-associated protein kinase 3) activates Myl9 [HPRD, PhosphoPoint, PhosphoSite, SIGNOR, SPIKE, Sparser, iPTMnet, phosphoELM; PMID 10047984, 10356987, 15096528, 2526655, 89323116, 19851336, 24983477, 11384979]
4. Egfr acts on Myl9 [BEL-Large-Corpus, NetworKIN, PhosphoPoint, PhosphoSite, iPTMnet, phosphoELM; PMID 17570479, 8578591, 96108162, 15212693]
5. Mylk3 (Myosin light chain kinase 3) activates Myl9 [Wang, dbPTM; PMID 11942626, 17287340, 18669648, 21457715]
6. Pak2 (Serine/threonine-protein kinase PAK 2) acts on Myl9 [HPRD, PhosphoSite, Reactome, iPTMnet, phosphoELM; PMID 10047984, 10356987, 2526655, 89323116]
7. Cdc42bpa activates Myl9 [HPRD, PhosphoSite, SIGNOR, Wang, iPTMnet, phosphoELM; PMID 11283256, 19851336]
8. Prkca inhibits Myl9 [NetworKIN, PhosphoSite, SIGNOR, iPTMnet; PMID 17570479, 22136066]
9. Rock1 activates Myl9 [HPRD, KEGG, KEGG-MEDICUS, PhosphoSite, SIGNOR, Wang, iPTMnet, phosphoELM; PMID 21457715, 8702756]
10. Rock2 activates Myl9 [KEGG-MEDICUS, REACH, SIGNOR, Wang, iPTMnet; PMID 27573465, 8702756]
11. Aurkb (Aurora kinase B) acts on Myl9 [phosphoELM; PMID 11098131]
12. Signalling regulators without a cited paper, each activates Myl9: A6KHS0 [Wang]
13. Signalling regulators without a cited paper, each acts on Myl9: Camk1 [HPRD, PhosphoSite, iPTMnet, phosphoELM]; Cdc42bpb [iPTMnet]
14. Signalling regulators without a cited paper, each activates (majority of sources) or inhibits Myl9: Cd163 [KEGG]; Ppp1r12a [KEGG, Wang]
15. Signalling regulators without a cited paper, each inhibits Myl9: Ppp1ca, Ppp1cb, Ppp1cc [Wang]
16. Runx1 induces transcription of Myl9 [ExTRI, NTNU.Curated, Pavlidis2021, TRRUST, DoRothEA confidence D; PMID 20876458, 22898599]
17. A6JIQ4 induces transcription of Myl9 [ARACNe-GTEx, HOCOMOCO, TRRUST, DoRothEA confidence B; PMID 19724058]
18. Jun (Transcription factor Jun) induces transcription of Myl9 [NTNU.Curated; PMID 20551518]
19. Mal (Myelin and lymphocyte protein) regulates transcription of Myl9 [TRRUST; PMID 19724058]
20. Binding partners, no direction known: Myh6 [KEGG, Wang]; Myh9 [HINT, HPRD, SPIKE, Wang; PMID 35271311, 16169070]